chlorogenic acid biosynthesis II

Organism: Dioscorea rotundata
Source: DrotundataCyc enzyme list, placed on PMN pathways by enzyme name (computationally predicted pathway/genome database)

Reactions in order:
1. L-quinate + (E)-4-coumaroyl-CoA => trans-5-O-(4-coumaroyl)-D-quinate + coenzyme A (EC 2.3.1.133; RXN-2601)
   enzyme: hydroxycinnamoyl-CoA quinate hydroxycinnamoyltransferase, encoded by DRNTG_00646, DRNTG_20329
2. H+ + trans-5-O-(4-coumaroyl)-D-quinate + dioxygen + NADPH => chlorogenate + H2O + NADP+ (EC 1.14.13.36; 1.14.13.36-RXN)
   enzyme: trans-5-O-(4-coumaroyl)-D-quinate,NADPH:oxygen oxidoreductase (3-hydroxylating), encoded by DRNTG_09135, DRNTG_28803
3. shikimate + (E)-4-coumaroyl-CoA => 4-coumaroylshikimate + coenzyme A (EC 2.3.1.133; 2.3.1.133-RXN)
   enzyme: shikimate O-hydroxycinnamoyltransferase, encoded by DRNTG_18354, DRNTG_18670, DRNTG_11877, DRNTG_14226, DRNTG_00671, DRNTG_00672, DRNTG_15729, DRNTG_27342, DRNTG_04703, DRNTG_28292, DRNTG_07433
4. 4-coumaroylshikimate + NADPH + dioxygen + H+ => 5-O-caffeoylshikimate + NADP+ + H2O (EC 1.14.13.36; RXN-2581)
   enzyme: p-coumaroyl ester 3'-hydroxylase, encoded by DRNTG_09135, DRNTG_28803

Genes (15): DRNTG_00646, DRNTG_20329, DRNTG_09135, DRNTG_28803, DRNTG_18354, DRNTG_18670, DRNTG_11877, DRNTG_14226, DRNTG_00671, DRNTG_00672, DRNTG_15729, DRNTG_27342, DRNTG_04703, DRNTG_28292, DRNTG_07433

Identifier: PWY-6040
Pathway class: Cinnamate Biosynthesis
Evidence in the reference record: computational

Summary (from the reference record of this pathway):
Chlorogenic acid 5-O-caffeoyl-D-quinic acid of the most widespread hydroxycinnamic acid derivatives in the plant kingdom. Their physiological roles include defense, disease resistance and role in growth regulation [PMID 2821918]. The reaction is strictly dependent on molecular oxygen and on NADPH as reducing cofactor. only one enzyme species which is responsible for the hydroxylation of the 5-O-(4-coumaric) esters of both D-quinate and shikimate. The activity of this enzyme is greatly increased by in vivo irradiation of the cells with blue/uv light. Biosynthesis of the predominant caffeic acid conjugates in carrot Daucus carota cells occurs via the corresponding 4-coumaric acid esters. Thus, in this system, 5-O-(4-coumaroyl)-D-quinate can be seen as the final intermediate in the chlorogenic acid pathway.
